# Base excision repair - Phormidium sp. PBR-2020
KEGG pathway phor03410
Organism: Phormidium sp. PBR-2020 (Prokaryotes > Bacteria > Cyanobacteriota > Phormidium)
Projected from a reference pathway through KEGG orthologs, so not all of it need apply to this organism.
Class: Genetic Information Processing > Replication and repair

## Genes
  nth (JWS08_11565): endonuclease III [K10773; EC 3.2.2.-, 4.2.99.18]
  mutY (JWS08_14245): A/G-specific adenine glycosylase [K03575; EC 3.2.2.31]
  JWS08_02210: DNA-formamidopyrimidine glycosylase [K10563; EC 3.2.2.23, 4.2.99.18]
  JWS08_09545: uracil-DNA glycosylase [K21929; EC 3.2.2.27]
  xth (JWS08_00595): exodeoxyribonuclease III [K01142; EC 3.1.11.2]
  polA (JWS08_12760): DNA polymerase I [K02335; EC 2.7.7.7]
  recJ (JWS08_09145): single-stranded-DNA-specific exonuclease RecJ [K07462; EC 3.1.-.-]
  recJ (JWS08_21480): single-stranded-DNA-specific exonuclease RecJ [K07462; EC 3.1.-.-]
  ligA (JWS08_12920): NAD-dependent DNA ligase LigA [K01972; EC 6.5.1.2]
